Phospholipid metabolism in Anoxybacillus kestanbolensis

Class: Lipid metabolism. Proteins placed by automatic annotation (unreviewed entries).

Member: acyl phosphate:glycerol-3-phosphate acyltransferase (EC 2.3.1.275). Genes: plsY (BO219_03170, A0A1V3FS12)
  an acyl phosphate + sn-glycerol 3-phosphate = a 1-acyl-sn-glycero-3-phosphate + phosphate [RHEA:34075]
Member: phosphate acyltransferase (EC 2.3.1.274). Genes: plsX (BO219_10235, A0A1V3FJH7)
  a fatty acyl-[ACP] + phosphate = an acyl phosphate + holo-[ACP] [RHEA:42292]
